Glycerol degradation via glycerol kinase pathway in Roseomonas mucosa

Class: Polyol metabolism. Proteins placed by automatic annotation (unreviewed entries).

Sub-pathway: sn-glycerol 3-phosphate from glycerol
Step 1 of 1: glycerol kinase (EC 2.7.1.30). Genes: glpK (APZ41_001775, A0A1S8D979)
  glycerol + ATP = sn-glycerol 3-phosphate + ADP + H(+) [RHEA:21644]
